Pathway: Biosynthesis of unsaturated fatty acids - Massilia forsythiae
KEGG pathway mfy01040
Organism: Massilia forsythiae (Prokaryotes > Bacteria > Betaproteobacteria > Massilia)
The steps and any description are KEGG's general ones. This genome's genes are matched to them by orthology.
Only part of this genome's gene assignments is listed here.
Class: Metabolism > Lipid metabolism

## Reactions
* Palmitoyl-CoA => Hexadecanoic acid. Palmitoyl-CoA + H2O <=> CoA + Hexadecanoic acid (R01274, EC 3.1.2.2, 3.1.2.-). Catalysed by acyl-CoA thioesterase I: HH212_22175; acyl-CoA thioesterase: HH212_09795.
* Stearoyl-CoA => Oleoyl-CoA. Stearoyl-CoA + 2 Ferrocytochrome b5 + Oxygen + 2 H+ <=> Oleoyl-CoA + 2 Ferricytochrome b5 + 2 H2O (R02222, EC 1.14.19.1). Catalysed by stearoyl-CoA desaturase (Delta-9 desaturase): HH212_13055, HH212_22680.
* Palmitoyl-CoA => Palmitoleoyl-CoA. Palmitoyl-CoA + 2 Ferrocytochrome b5 + Oxygen + 2 H+ <=> Palmitoleoyl-CoA + 2 Ferricytochrome b5 + 2 H2O (R12173, EC 1.14.19.1). Catalysed by stearoyl-CoA desaturase (Delta-9 desaturase): HH212_13055, HH212_22680.
